A KEGG organism pathway
Organism: Wujia chipingensis (Prokaryotes > Bacteria > Clostridia > Wujia)
Genes are placed on KEGG's reference pathway by orthology. The organism may not use every step.

Genes:
  H9Q76_10825: choloylglycine hydrolase family protein [K01442; EC 3.5.1.24]

This pathway is Secondary bile acid biosynthesis - Wujia chipingensis.
KEGG pathway wcp00121
Class: Metabolism > Lipid metabolism

The secondary bile acids are derived from the primary bile acids by the enzymatic action of intestinal bacteria through the process of deconjugation and dehydroxylation. The secondary bile acids in humans include deoxycholic acid and lithocholic acid, formed from the 7alpha-dehydroxylation of cholic acid and chenodeoxycholic acid, respectively.
